Phenylalanine metabolism in uncultured Gardnerella sp.
Subsystem of 293424.17 (emmamglass/bacterialvaginosis_interactions), a genome-scale metabolic model of uncultured Gardnerella sp.. It holds 5 reactions and 7 genes.
The model file names no subsystems; reactions are grouped by the subsystem or pathway that their identifiers have in BiGG, VMH, KEGG or MetaCyc, so a group may be only a fragment of its pathway.
Gene identifiers with a prefix, such as sye:Syncc9902_1470, appear to be sequence matches in KEGG and can belong to other species.

1. Phenylpyruvate keto-enol-isomerase, EC 5.3.2.1
   Phenylpyruvate ⇌ enol-Phenylpyruvate  (cytosol)
   Genes: sye:Syncc9902_1470

2. Phenylalanine Transaminase, EC 2.6.1.1, 2.6.1.5, 2.6.1.57
   L-Glutamate + Phenylpyruvate ⇌ 2-Oxoglutarate + L-Phenylalanine  (cytosol)
   Genes: gva:HMPREF0424_1220

3. 2-phenylacetamide amidohydrolase, EC 3.5.1.4
   2-Phenylacetamide + H2O + H+ ⇌ NH3 + PACT  (cytosol)
   Genes: lagg:B0E33_10030

4. Phenylacetate-Coa Ligase, EC 6.2.1.30
   PACT + ATP + CoA → Phenylacetyl-CoA + PPi + AMP + 2 H+  (cytosol)
   Genes: dwd:DSCW_47150 or dov:DSCO28_35770 or dalk:DSCA_28400

5. Acetaldehyde Dehydrogenase (Acetylating), EC 1.2.1.10
   NAD + CoA + Acetaldehyde ⇌ NADH + Acetyl-CoA + H+  (cytosol)
   Genes: gvh:HMPREF9231_0240